Transport, Outer Membrane Porin in Lactobacillus aquaticus DSM 21051
Subsystem of EMBL GEMs Lactobacillus aquaticus DSM 21051, a genome-scale metabolic model of Lactobacillus aquaticus DSM 21051. It holds 60 reactions and 3 genes.
The model file names no subsystems; reactions are grouped by the subsystem or pathway that their identifiers have in BiGG, VMH, KEGG or MetaCyc, so a group may be only a fragment of its pathway.

1. LalaDgluMdapDala (pentapeptide) transport via diffusion (extracellular to periplasm)
   L-alanine-D-glutamate-meso-2,6-diaminoheptanedioate-D-alanine [extracellular space] ⇌ L-alanine-D-glutamate-meso-2,6-diaminoheptanedioate-D-alanine [periplasm]

2. Acetate transport via diffusion (extracellular to periplasm)
   Acetate [extracellular space] ⇌ Acetate [periplasm]
   Genes: WP_057875453.1

3. Adenine transport via diffusion (extracellular to periplasm)
   Adenine [extracellular space] ⇌ Adenine [periplasm]

4. Alpha-ketoglutarate transport via diffusion (extracellular to periplasm)
   2-Oxoglutarate [extracellular space] ⇌ 2-Oxoglutarate [periplasm]

5. L-alanine transport via diffusion (extracellular to periplasm)
   L-Alanine [extracellular space] ⇌ L-Alanine [periplasm]

6. GlcNAc-anhMurNAc transport via diffusion (extracellular to periplasm)
   N-Acetyl-D-glucosamine(anhydrous)N-Acetylmuramic acid [extracellular space] ⇌ N-Acetyl-D-glucosamine(anhydrous)N-Acetylmuramic acid [periplasm]

7. Beta-alanine transport via diffusion (extracellular to periplasm)
   Beta-Alanine [extracellular space] ⇌ Beta-Alanine [periplasm]

8. Butyrate transport via diffusion (extracellular to periplasm)
   Butyrate (n-C4:0) [extracellular space] ⇌ Butyrate (n-C4:0) [periplasm]
   Genes: WP_057875453.1

9. Calcium (Ca+2) transport via diffusion (extracellular to periplasm), EC 3.6.3.8
   Calcium [extracellular space] ⇌ Calcium [periplasm]
   Genes: WP_057875453.1

10. Cadmium (Cd+2) transport via diffusion (extracellular to periplasm)
   Cadmium [extracellular space] ⇌ Cadmium [periplasm]
   Genes: WP_057875453.1

11. Cellobiose transport transport via diffusion extracellular to periplasm
   Cellobiose [extracellular space] ⇌ Cellobiose [periplasm]
   Genes: WP_057876645.1

12. Cellobiose transport via permease
   Cellobiose [periplasm] → Cellobiose [cytosol]

13. Chloride (Cl-1) transport via diffusion (extracellular to periplasm)
   Chloride [extracellular space] ⇌ Chloride [periplasm]
   Genes: WP_057875453.1

14. CO2 transport via diffusion (extracellular to periplasm)
   CO2 [extracellular space] ⇌ CO2 [periplasm]
   Genes: WP_057875453.1

15. Cobalt (Co+2) transport via diffusion (extracellular to periplasm)
   Co2+ [extracellular space] ⇌ Co2+ [periplasm]
   Genes: WP_057875453.1

16. L-carnitine transport via diffusion (extracellular to periplasm)
   L-Carnitine [extracellular space] ⇌ L-Carnitine [periplasm]

17. Copper (Cu+2) transport via diffusion (extracellular to periplasm)
   Cu2+ [extracellular space] ⇌ Cu2+ [periplasm]
   Genes: WP_057875453.1

18. D-arabinose transport via diffusion (extracellular to periplasm)
   D Arabinose [extracellular space] ⇌ D Arabinose [periplasm]
   Genes: WP_057876645.1

19. D-serine transport via diffusion (extracellular to periplasm)
   D-Serine [extracellular space] ⇌ D-Serine [periplasm]

20. Ethanol transport via diffusion (extracellular to periplasm)
   Ethanol [extracellular space] ⇌ Ethanol [periplasm]
   Genes: WP_057875453.1

21. Iron (II) transport via diffusion (extracellular to periplasm)
   Fe2+ [extracellular space] ⇌ Fe2+ [periplasm]
   Genes: WP_057875453.1

22. Iron (III) transport via diffusion (extracellular to periplasm)
   Fe3+ [extracellular space] ⇌ Fe3+ [periplasm]
   Genes: WP_057875453.1

23. Formate transport via diffusion (extracellular to periplasm)
   Formate [extracellular space] ⇌ Formate [periplasm]
   Genes: WP_057875453.1

24. D-fructose transport via diffusion (extracellular to periplasm)
   D-Fructose [extracellular space] ⇌ D-Fructose [periplasm]

25. Gamma-butyrobetaine transport via diffusion (extracellular to periplasm)
   Gamma-butyrobetaine [extracellular space] ⇌ Gamma-butyrobetaine [periplasm]

26. Glucose transport via diffusion (extracellular to periplasm)
   D-Glucose [extracellular space] ⇌ D-Glucose [periplasm]

27. D-glucuronat transport via diffusion (extracellular to periplasm)
   D-Glucuronate [extracellular space] ⇌ D-Glucuronate [periplasm]
   Genes: WP_057875453.1

28. Glycerol transport via diffusion (extracellular to periplasm)
   Glycerol [extracellular space] ⇌ Glycerol [periplasm]
   Genes: WP_057875453.1

29. Glycine transport via diffusion (extracellular to periplasm)
   Glycine [extracellular space] ⇌ Glycine [periplasm]

30. H2O transport via diffusion (extracellular to periplasm)
   H2O [extracellular space] ⇌ H2O [periplasm]
   Genes: WP_057875453.1 (can also be spontaneous)

31. H2s transport via diffusion (extracellular to periplasm)
   Hydrogen sulfide [extracellular space] ⇌ Hydrogen sulfide [periplasm]

32. Hydrogen transport via diffusion (extracellular to periplasm)
   H2 [extracellular space] ⇌ H2 [periplasm]
   Genes: WP_057875453.1

33. Proton transport via diffusion (extracellular to periplasm)
   H+ [extracellular space] ⇌ H+ [periplasm]
   Genes: WP_057875453.1

34. Hypoxanthine transport via diffusion (extracellular to periplasm)
   Hypoxanthine [extracellular space] ⇌ Hypoxanthine [periplasm]
   Genes: WP_057875453.1

35. L-isoleucine transport via diffusion (extracellular to periplasm)
   L-Isoleucine [extracellular space] ⇌ L-Isoleucine [periplasm]
   Genes: WP_057875453.1

36. L-leucine transport via diffusion (extracellular to periplasm)
   L-Leucine [extracellular space] ⇌ L-Leucine [periplasm]
   Genes: WP_057875453.1

37. L-lysine transport via diffusion (extracellular to periplasm)
   L-Lysine [extracellular space] ⇌ L-Lysine [periplasm]
   Genes: WP_057875453.1

38. Melibiose transport via diffusion (extracellular to periplasm)
   Melibiose [extracellular space] ⇌ Melibiose [periplasm]

39. Methanol transport via diffusion (extracellular to periplasm)
   Methanol [extracellular space] ⇌ Methanol [periplasm]
   Genes: WP_057875453.1

40. Magnesium (Mg+2) transport via diffusion (extracellular to periplasm)
   Magnesium [extracellular space] ⇌ Magnesium [periplasm]
   Genes: WP_057875453.1

41. S-methyl-L-methionine transport via diffusion (extracellular to periplasm)
   S-Methyl-L-methionine [extracellular space] ⇌ S-Methyl-L-methionine [periplasm]

42. Manganese (Mn+2) transport via diffusion (extracellular to periplasm)
   Mn2+ [extracellular space] ⇌ Mn2+ [periplasm]
   Genes: WP_057875453.1

43. Sodium transport via diffusion (extracellular to periplasm)
   Sodium [extracellular space] ⇌ Sodium [periplasm]
   Genes: WP_057875453.1

44. Ammonia transport via diffusion (extracellular to periplasm)
   Ammonium [extracellular space] ⇌ Ammonium [periplasm]
   Genes: WP_057875453.1 (can also be spontaneous)

45. Nickel transport via diffusion (extracellular to periplasm)
   Nickel [extracellular space] ⇌ Nickel [periplasm]
   Genes: WP_057875453.1

46. Nitrite transport via diffusion (extracellular to periplasm)
   Nitrite [extracellular space] ⇌ Nitrite [periplasm]
   Genes: WP_057875453.1

47. Nitrate transport via diffusion (extracellular to periplasm)
   Nitrate [extracellular space] ⇌ Nitrate [periplasm]
   Genes: WP_057875453.1

48. Phosphate transport via diffusion (extracellular to periplasm)
   Phosphate [extracellular space] ⇌ Phosphate [periplasm]
   Genes: WP_057875453.1

49. Propionate transport via diffusion
   Propionate (n-C3:0) [extracellular space] ⇌ Propionate (n-C3:0) [periplasm]
   Genes: WP_057875453.1

50. Putrescine transport via diffusion (extracellular to periplasm)
   Putrescine [extracellular space] ⇌ Putrescine [periplasm]

51. Pyruvate transport via diffusion (extracellular to periplasm)
   Pyruvate [extracellular space] ⇌ Pyruvate [periplasm]
   Genes: WP_057875453.1

52. Raffinose transport transport via diffusion extracellular to periplasm
   Raffinose [extracellular space] ⇌ Raffinose [periplasm]
   Genes: WP_057876645.1

53. Shikimate transport via diffusion (extracellular to periplasm)
   Shikimate [extracellular space] ⇌ Shikimate [periplasm]

54. Sulfite transport via diffusion (extracellular to periplasm)
   Sulfite [extracellular space] ⇌ Sulfite [periplasm]
   Genes: WP_057875453.1

55. Sulfate transport via diffusion (extracellular to periplasm)
   Sulfate [extracellular space] ⇌ Sulfate [periplasm]
   Genes: WP_057875453.1

56. Sucrose transport transport via diffusion (extracellular to periplasm)
   Sucrose [extracellular space] ⇌ Sucrose [periplasm]

57. Sucrose transport via permease
   Sucrose [periplasm] → Sucrose [cytosol]
   Genes: WP_057876784.1

58. Thiosulfate transport via diffusion (extracellular to periplasm)
   Thiosulfate [extracellular space] ⇌ Thiosulfate [periplasm]
   Genes: WP_057875453.1

59. L-valine transport via diffusion (extracellular to periplasm)
   L-Valine [extracellular space] ⇌ L-Valine [periplasm]
   Genes: WP_057875453.1

60. Zinc (Zn+2) transport via diffusion (extracellular to periplasm)
   Zinc [extracellular space] ⇌ Zinc [periplasm]
   Genes: WP_057875453.1